Organism: Criibacterium bergeronii. Proteins placed by automatic annotation (unreviewed entries).

Member: fructose-bisphosphatase (EC 3.1.3.11). Genes: fbp (BBG48_003505, A0A371IMI0)
  beta-D-fructose 1,6-bisphosphate + H2O = beta-D-fructose 6-phosphate + phosphate [RHEA:11064]
Member: pyruvate, water dikinase (EC 2.7.9.2). Genes: BBG48_005865 (A0A371ILE2)
  pyruvate + ATP + H2O = phosphoenolpyruvate + AMP + phosphate + 2 H(+) [RHEA:11364]
Member: glucose-6-phosphate isomerase (EC 5.3.1.9). Genes: pgi (BBG48_003355, A0A371IMF2)
  alpha-D-glucose 6-phosphate = beta-D-fructose 6-phosphate [RHEA:11816]
Member: triose-phosphate isomerase (EC 5.3.1.1). Genes: tpiA (BBG48_010100, A0A371IIY4)
  D-glyceraldehyde 3-phosphate = dihydroxyacetone phosphate [RHEA:18585]
Member: L-serine ammonia-lyase (EC 4.3.1.17). Genes: sdaAB (BBG48_008205, A0A371IK06)
  L-serine = pyruvate + NH4(+) [RHEA:19169]
Member: pyruvate carboxylase (EC 6.4.1.1). Genes: BBG48_001535 (A0A1C0AEP7)
  hydrogencarbonate + pyruvate + ATP = oxaloacetate + ADP + phosphate + H(+) [RHEA:20844]

Pathway: gluconeogenesis (carbohydrate biosynthesis) in Criibacterium bergeronii.
